EMBL GEMs Spirosoma montaniterrae DY10: Pyrimidine metabolism
Organism: Spirosoma montaniterrae DY10
3 reactions and 2 genes.
The model file names no subsystems; reactions are grouped by the subsystem or pathway that their identifiers have in BiGG, VMH, KEGG or MetaCyc, so a group may be only a fragment of its pathway.

1. DCMP deaminase, EC 3.5.4.12
   DCMP + H+ + H2O <=> DUMP + Ammonium  (cytosol)
   Genes: WP_077130710.1

2. ITP:cytidine 5'-phosphotransferase, EC 2.7.1.48
   Cytidine + ITP => CMP + H+ + IDP  (cytosol)
   Genes: WP_077132687.1

3. Uridine kinase (ITP:Uridine), EC 2.7.1.48
   ITP + Uridine => H+ + IDP + UMP  (cytosol)
   Genes: WP_077132687.1

Genes: WP_077130710.1, WP_077132687.1